FoF1-type ATP synthase in Sulfuriflexus mobilis aks1

Genome GCF_003967195.1 (Gammaproteobacteria); 8 of 12 orthologous groups present.

- AtpA, FoF1-type ATP synthase, alpha subunit (COG0056; EC 7.1.2.2): EL386_RS15445 (WP_126457142.1, 514 aa)
  ATP + H2O + 4 H(+)(in) = ADP + phosphate + 5 H(+)(out)
- AtpD, FoF1-type ATP synthase, beta subunit (COG0055; EC 7.1.2.2): EL386_RS15435 (WP_126457138.1, 458 aa)
  ATP + H2O + 4 H(+)(in) = ADP + phosphate + 5 H(+)(out)
- AtpG, FoF1-type ATP synthase, gamma subunit (COG0224; EC 7.1.2.2): EL386_RS15440 (WP_126457140.1, 287 aa)
  ATP + H2O + 4 H(+)(in) = ADP + phosphate + 5 H(+)(out)
- AtpH, FoF1-type ATP synthase, delta subunit (COG0712; EC 7.1.2.2): EL386_RS15450 (WP_126457144.1, 177 aa)
  ATP + H2O + 4 H(+)(in) = ADP + phosphate + 5 H(+)(out)
- AtpC, FoF1-type ATP synthase, epsilon subunit (COG0355; EC 7.1.2.2): EL386_RS15430 (WP_126457136.1, 141 aa)
  ATP + H2O + 4 H(+)(in) = ADP + phosphate + 5 H(+)(out)
- AtpB, FoF1-type ATP synthase, membrane subunit a (COG0356; EC 7.1.2.2): EL386_RS15465 (WP_126457150.1, 295 aa)
  ATP + H2O + 4 H(+)(in) = ADP + phosphate + 5 H(+)(out)
- AtpF, FoF1-type ATP synthase, membrane subunit b or b' (COG0711; EC 7.1.2.2): EL386_RS15455 (WP_126457146.1, 156 aa)
  ATP + H2O + 4 H(+)(in) = ADP + phosphate + 5 H(+)(out)
- AtpE, FoF1-type ATP synthase, membrane subunit c/Archaeal/vacuolar-type H+-ATPase, subunit K (COG0636; EC 7.1.2.2): EL386_RS15460 (WP_126457148.1, 76 aa)
  ATP + H2O + 4 H(+)(in) = ADP + phosphate + 5 H(+)(out)
Not found in this genome: AtpI (COG3312), AtpZ (COG5336), Atp1 (COG5756), AtpR (COG5757)
